Organism: Anthoceros agrestis
Source: MapMan bin assignment (PLAZA 5.0)

Genes assigned to this bin (1):
- AagrBONN_evm.TU.Sc2ySwM_344.3361

MapMan bin: Vesicle trafficking > post-Golgi trafficking > vacuolar protein sorting > storage vacuole sorting receptor (RMR)
Identifier: 22.3.3.2
Parent bin: Vesicle trafficking > post-Golgi trafficking > vacuolar protein sorting
